Protein modification > glycosylation > N-linked glycosylation > dolichol-phosphate-linked oligosaccharide precursor assembly > ALG13-ALG14 UDP-N-acetylglucosamine transferase heterodimer > membrane-anchor component ALG14
Manihot esculenta, MapMan bin assignment (MapMan store resource 540)

Identifier: 18.1.1.4.2.2
Parent bin: Protein modification > glycosylation > N-linked glycosylation > dolichol-phosphate-linked oligosaccharide precursor assembly > ALG13-ALG14 UDP-N-acetylglucosamine transferase heterodimer

Genes assigned to this bin (1):
- LOC110604528 (UDP-N-acetylglucosamine transferase subunit ALG14)
